Folate biosynthesis - Shouchella clausii
KEGG pathway bcl00790
Organism: Shouchella clausii (Prokaryotes > Bacteria > Bacilli > Shouchella)
Genes are placed on KEGG's reference pathway by orthology. The organism may not use every step.
Class: Metabolism > Metabolism of cofactors and vitamins

Tetrahydrofolate biosynthesis, GTP => THF (module M00126, complete in this genome)
1) GTP => Formamidopyrimidine nucleoside triphosphate. GTP + H2O <=> Formamidopyrimidine nucleoside triphosphate (R00428, EC 3.5.4.16). Catalysed by GTP cyclohydrolase IA: mtrA (ABC1883).
2) Formamidopyrimidine nucleoside triphosphate => 2,5-Diaminopyrimidine nucleoside triphosphate. Formamidopyrimidine nucleoside triphosphate + H2O <=> 2,5-Diaminopyrimidine nucleoside triphosphate + Formate (R05046, EC 3.5.4.16). Catalysed by GTP cyclohydrolase IA: mtrA.
3) 2,5-Diaminopyrimidine nucleoside triphosphate <=> 2,5-Diamino-6-(5'-triphosphoryl-3',4'-trihydroxy-2'-oxopentyl)-amino-4-oxopyrimidine (R05048, EC 3.5.4.16). Catalysed by GTP cyclohydrolase IA: mtrA.
4) 2,5-Diamino-6-(5'-triphosphoryl-3',4'-trihydroxy-2'-oxopentyl)-amino-4-oxopyrimidine => 7,8-Dihydroneopterin 3'-triphosphate. 7,8-Dihydroneopterin 3'-triphosphate + H2O <=> 2,5-Diamino-6-(5'-triphosphoryl-3',4'-trihydroxy-2'-oxopentyl)-amino-4-oxopyrimidine (R04639, EC 3.5.4.16). Catalysed by GTP cyclohydrolase IA: mtrA.
5) 7,8-Dihydroneopterin 3'-triphosphate => Dihydroneopterin phosphate. Reaction R04638. No gene is listed for this step.
6) Dihydroneopterin phosphate => 7,8-Dihydroneopterin. Reaction R04621. No gene is listed for this step.
Alternative to steps 5-6: 7,8-Dihydroneopterin 3'-triphosphate => 7,8-Dihydroneopterin. 7,8-Dihydroneopterin 3'-triphosphate + 3 H2O <=> 7,8-Dihydroneopterin + 3 Orthophosphate (R04620, EC 3.1.3.1). Catalysed by alkaline phosphatase: phoB (ABC3952).
7) 7,8-Dihydroneopterin => 6-(Hydroxymethyl)-7,8-dihydropterin. 7,8-Dihydroneopterin <=> Glycolaldehyde + 6-(Hydroxymethyl)-7,8-dihydropterin (R03504, EC 4.1.2.25). Catalysed by 7,8-dihydroneopterin aldolase/epimerase/oxygenase: folA (ABC0114).
8) 6-(Hydroxymethyl)-7,8-dihydropterin => 6-Hydroxymethyl-7,8-dihydropterin diphosphate. ATP + 6-(Hydroxymethyl)-7,8-dihydropterin <=> AMP + 6-Hydroxymethyl-7,8-dihydropterin diphosphate (R03503, EC 2.7.6.3). Catalysed by 2-amino-4-hydroxy-6-hydroxymethyldihydropteridine diphosphokinase: folK (ABC0115).
9) From the product of step 7: 6-(Hydroxymethyl)-7,8-dihydropterin => Dihydropteroate. 6-(Hydroxymethyl)-7,8-dihydropterin + 4-Aminobenzoate <=> Dihydropteroate + H2O (R03066, EC 2.5.1.15). Catalysed by dihydropteroate synthase: sul (ABC0113).
10) From the product of step 8: 6-Hydroxymethyl-7,8-dihydropterin diphosphate => Dihydropteroate. 6-Hydroxymethyl-7,8-dihydropterin diphosphate + 4-Aminobenzoate <=> Diphosphate + Dihydropteroate (R03067, EC 2.5.1.15). Catalysed by dihydropteroate synthase: sul.
11) Dihydropteroate => Dihydrofolate. ATP + Dihydropteroate + L-Glutamate <=> ADP + Orthophosphate + Dihydrofolate (R02237, EC 6.3.2.12, 6.3.2.17). Catalysed by dihydrofolate synthase / folylpolyglutamate synthase: folC (ABC2620).
12) Dihydrofolate <=> Tetrahydrofolate. Tetrahydrofolate + NAD+ <=> Dihydrofolate + NADH + H+ (R00936, EC 1.5.1.3). Catalysed by dihydrofolate reductase: dfrA (ABC2954). Alternatively: Tetrahydrofolate + NADP+ <=> Dihydrofolate + NADPH + H+ (R00939, EC 1.5.1.3). Catalysed by dihydrofolate reductase: dfrA.

PreQ1 biosynthesis, GTP => 7-Aminomethyl-7-deazaguanine (module M00988, complete in this genome)
1) GTP => Formamidopyrimidine nucleoside triphosphate. Reaction R00428 (mtrA), as in step 1 of module M00126.
2) Formamidopyrimidine nucleoside triphosphate => 2,5-Diaminopyrimidine nucleoside triphosphate. Reaction R05046 (mtrA), as in step 2 of module M00126.
3) 2,5-Diaminopyrimidine nucleoside triphosphate => 2,5-Diamino-6-(5'-triphosphoryl-3',4'-trihydroxy-2'-oxopentyl)-amino-4-oxopyrimidine. Reaction R05048 (mtrA), as in step 3 of module M00126.
4) 2,5-Diamino-6-(5'-triphosphoryl-3',4'-trihydroxy-2'-oxopentyl)-amino-4-oxopyrimidine => 7,8-Dihydroneopterin 3'-triphosphate. Reaction R04639 (mtrA), as in step 4 of module M00126.
5) 7,8-Dihydroneopterin 3'-triphosphate => 6-Carboxy-5,6,7,8-tetrahydropterin. 7,8-Dihydroneopterin 3'-triphosphate + H2O <=> 6-Carboxy-5,6,7,8-tetrahydropterin + Acetaldehyde + Triphosphate (R09959, EC 4.1.2.50). Catalysed by 6-pyruvoyltetrahydropterin/6-carboxytetrahydropterin synthase: ABC2128.
6) 6-Carboxy-5,6,7,8-tetrahydropterin => 7-Carboxy-7-carbaguanine. 6-Carboxy-5,6,7,8-tetrahydropterin <=> 7-Carboxy-7-carbaguanine + Ammonia (R10002, EC 4.3.99.3). Catalysed by 7-carboxy-7-deazaguanine synthase: ABC2127.
7) 7-Carboxy-7-carbaguanine => 7-Cyano-7-carbaguanine. 2 ATP + Ammonia + 7-Carboxy-7-carbaguanine <=> 2 AMP + 2 Diphosphate + 7-Cyano-7-carbaguanine (R09978, EC 6.3.4.20). Catalysed by 7-cyano-7-deazaguanine synthase: ABC2129.
8) 7-Cyano-7-carbaguanine => 7-Aminomethyl-7-carbaguanine. 7-Aminomethyl-7-carbaguanine + 2 NADP+ <=> 7-Cyano-7-carbaguanine + 2 NADPH + 2 H+ (R07605, EC 1.7.1.13). Catalysed by 7-cyano-7-deazaguanine reductase: ABC2126.

Molybdenum cofactor biosynthesis, GTP => molybdenum cofactor (module M00880, complete in this genome)
1) GTP => (8S)-3',8-Cyclo-7,8-dihydroguanosine 5'-triphosphate. GTP + S-Adenosyl-L-methionine + Reduced acceptor <=> (8S)-3',8-Cyclo-7,8-dihydroguanosine 5'-triphosphate + 5'-Deoxyadenosine + L-Methionine + Acceptor (R09394, EC 4.1.99.22). Catalysed by GTP 3',8-cyclase: moaA (ABC0894).
2) (8S)-3',8-Cyclo-7,8-dihydroguanosine 5'-triphosphate => Precursor Z. (8S)-3',8-Cyclo-7,8-dihydroguanosine 5'-triphosphate + H2O <=> Precursor Z + Diphosphate (R11372, EC 4.6.1.17). Catalysed by cyclic pyranopterin monophosphate synthase: moaC (ABC0891), ABC2608.
3) Precursor Z => Molybdopterin. Precursor Z + 2 Thiocarboxy-[sulfur-carrier protein] <=> Molybdopterin + 2 Sulfur-carrier protein (R09395, EC 2.8.1.12). Catalysed by molybdopterin synthase catalytic subunit: moaE (ABC0897).
4) Molybdopterin => Adenylated molybdopterin. ATP + Molybdopterin <=> Diphosphate + Adenylated molybdopterin (R09726, EC 2.7.7.75). Catalysed by molybdopterin adenylyltransferase: moaB (ABC0893).
5) Adenylated molybdopterin => Molybdoenzyme molybdenum cofactor. Adenylated molybdopterin + Molybdate <=> Molybdoenzyme molybdenum cofactor + AMP + H2O (R09735, EC 2.10.1.1). Catalysed by molybdopterin molybdotransferase: moeA (ABC0895).

Further reactions
GTP => 2,5-Diamino-6-(5-phospho-D-ribosylamino)pyrimidin-4(3H)-one. GTP + 4 H2O <=> Formate + 2,5-Diamino-6-(5-phospho-D-ribosylamino)pyrimidin-4(3H)-one + 2 Orthophosphate (R00425, EC 3.5.4.25). Catalysed by 3,4-dihydroxy 2-butanone 4-phosphate synthase / GTP cyclohydrolase II: ribA (ABC1812).
7,8-Dihydroneopterin 3'-triphosphate => 6-Pyruvoyltetrahydropterin. 7,8-Dihydroneopterin 3'-triphosphate <=> 6-Pyruvoyltetrahydropterin + Triphosphate (R04286, EC 4.2.3.12). Catalysed by 6-pyruvoyltetrahydropterin/6-carboxytetrahydropterin synthase: ABC2128.
7,8-Dihydroneopterin => 7,8-Dihydroxanthopterin. 7,8-Dihydroneopterin + Oxygen <=> 7,8-Dihydroxanthopterin + Formate + Glycolaldehyde (R11037, EC 1.13.11.81). Catalysed by 7,8-dihydroneopterin aldolase/epimerase/oxygenase: folA.
7,8-Dihydroneopterin <=> 7,8-Dihydromonapterin (R11073, EC 5.1.99.8). Catalysed by 7,8-dihydroneopterin aldolase/epimerase/oxygenase: folA.
Dihydrofolate <=> Folate. Dihydrofolate + NAD+ <=> Folate + NADH + H+ (R02235, EC 1.5.1.3). Catalysed by dihydrofolate reductase: dfrA.
Folate => Tetrahydrofolate. Tetrahydrofolate + 2 NAD+ <=> Folate + 2 NADH + 2 H+ (R00937, EC 1.5.1.3). Catalysed by dihydrofolate reductase: dfrA.
Tetrahydrofolate <=> THF-L-glutamate. ATP + Tetrahydrofolate + L-Glutamate <=> ADP + Orthophosphate + THF-L-glutamate (R00942, EC 6.3.2.17). Catalysed by dihydrofolate synthase / folylpolyglutamate synthase: folC.
Folate => Tetrahydrofolate. Tetrahydrofolate + 2 NADP+ <=> Folate + 2 NADPH + 2 H+ (R00940, EC 1.5.1.3). Catalysed by dihydrofolate reductase: dfrA.
Dihydrofolate <=> Folate. Dihydrofolate + NADP+ <=> Folate + NADPH + H+ (R02236, EC 1.5.1.3). Catalysed by dihydrofolate reductase: dfrA.
4a-Hydroxytetrahydrobiopterin => Dihydrobiopterin. 4a-Hydroxytetrahydrobiopterin <=> Dihydrobiopterin + H2O (R04734, EC 4.2.1.96). Catalysed by 4a-hydroxytetrahydrobiopterin dehydratase: ABC4006.
7,8-Dihydrobiopterin => Tetrahydrobiopterin. Tetrahydrobiopterin + NADP+ <=> 7,8-Dihydrobiopterin + NADPH + H+ (R11765, EC 1.5.1.3). Catalysed by dihydrofolate reductase: dfrA.
Molybdoenzyme molybdenum cofactor => Guanylyl molybdenum cofactor. Molybdoenzyme molybdenum cofactor + GTP <=> Guanylyl molybdenum cofactor + Diphosphate (R11581, EC 2.7.7.77). Catalysed by molybdenum cofactor guanylyltransferase: mobA (ABC0892).
Molybdoenzyme molybdenum cofactor => Cytidylyl molybdenum cofactor. Molybdoenzyme molybdenum cofactor + CTP <=> Cytidylyl molybdenum cofactor + Diphosphate (R11582, EC 2.7.7.76). Catalysed by molybdenum cofactor cytidylyltransferase: pucD (ABC3743).
4-Amino-4-deoxychorismate => 4-Aminobenzoate. 4-Amino-4-deoxychorismate <=> 4-Aminobenzoate + Pyruvate (R05553, EC 4.1.3.38). Catalysed by 4-amino-4-deoxychorismate lyase: pabC (ABC0112).
Chorismate => 4-Amino-4-deoxychorismate. Chorismate + 2 L-Glutamine + H2O <=> 4-Amino-4-deoxychorismate + 2 L-Glutamate + Ammonia (R12939, EC 2.6.1.123). Catalysed by 4-amino-4-deoxychorismate synthase (2-amino-4-deoxychorismate-forming) component II: pabA (ABC0111); 4-amino-4-deoxychorismate synthase (2-amino-4-deoxychorismate-forming) component I: pabB (ABC0110).
THF-polyglutamate <=> THF-polyglutamate. ATP + THF-polyglutamate(n) + L-Glutamate <=> ADP + Orthophosphate + THF-polyglutamate(n+1) (R04241, EC 6.3.2.17). Catalysed by dihydrofolate synthase / folylpolyglutamate synthase: folC.

Compounds on the reference map, across all species
GTP; Tetrahydrofolate; 5-Phospho-alpha-D-ribose 1-diphosphate; 4-Hydroxybenzoate; Chorismate; Glycolaldehyde; Dihydrobiopterin; Tetrahydrobiopterin; Dihydrofolate; Folate; 4-Aminobenzoate; Sepiapterin; Dihydropteroate; 5,6,7,8-Tetrahydromethanopterin; 6-(Hydroxymethyl)-7,8-dihydropterin; 2,5-Diamino-6-(5-phospho-D-ribosylamino)pyrimidin-4(3H)-one; Pyrimidodiazepine; 7,8-Dihydrobiopterin; THF-polyglutamate; 6-Pyruvoyltetrahydropterin; 6-Lactoyl-5,6,7,8-tetrahydropterin; 6-Hydroxymethyl-7,8-dihydropterin diphosphate; 7,8-Dihydroneopterin; 7,8-Dihydroneopterin 3'-triphosphate; Formamidopyrimidine nucleoside triphosphate; 2,5-Diaminopyrimidine nucleoside triphosphate; Molybdopterin; Dihydroneopterin phosphate; Neopterin; 7,8-Dihydromethanopterin; 2,5-Diamino-6-(5'-triphosphoryl-3',4'-trihydroxy-2'-oxopentyl)-amino-4-oxopyrimidine; Biopterin; THF-L-glutamate; 4-Amino-4-deoxychorismate; 4a-Hydroxytetrahydrobiopterin; 7-Cyano-7-carbaguanine; 7-Aminomethyl-7-carbaguanine; Molybdoenzyme molybdenum cofactor; Precursor Z; Tetrahydrosarcinapterin; Adenylated molybdopterin; Guanylyl molybdenum cofactor; 6-Carboxy-5,6,7,8-tetrahydropterin; 7-Carboxy-7-carbaguanine; L-threo-Tetrahydrobiopterin; 4-(beta-D-Ribofuranosyl)aniline 5'-phosphate; N-[(7,8-Dihydropterin-6-yl)methyl]-4-(beta-D-ribofuranosyl)aniline 5'-phosphate; 7,8-Dihydroneopterin 2'-phosphate; 7,8-Dihydroneopterin 2',3'-cyclic phosphate; 5,6,7,8-Tetrahydromonapterin; 7,8-Dihydromonapterin; 7,8-Dihydroxanthopterin; 7,8-Dihydromonapterin 3'-triphosphate; 4-(beta-D-Ribofuranosyl)phenol 5'-phosphate; (8S)-3',8-Cyclo-7,8-dihydroguanosine 5'-triphosphate; Cytidylyl molybdenum cofactor; Thio-molybdenum cofactor; 6-(1'-Hydroxy-2'-oxopropyl)-tetrahydropterin

Modules complete in this genome
Tetrahydrofolate biosynthesis, GTP => THF (M00126)
Molybdenum cofactor biosynthesis, GTP => molybdenum cofactor (M00880)
PreQ1 biosynthesis, GTP => 7-Aminomethyl-7-deazaguanine (M00988)

Related pathways
Purine metabolism; Benzoate degradation; Phenylalanine, tyrosine and tryptophan biosynthesis; One carbon pool by folate; Methane metabolism
